Type II secretion/Type IV pili in Alloactinosynnema L-07

Genome GCF_900070365.1 (Actinomycetota); 7 of 27 orthologous groups present.

- GspE, Type II secretion system/type IV pilus assembly ATPase GspE/PulE/PilB (COG2804): BN1701_RS00130 (WP_231949366.1, 543 aa)
- GspF, Type II secretion system/type IV pilus membrane platform protein GspF/PulF/PilC (COG1459): BN1701_RS00125 (WP_054044288.1, 400 aa)
- GspO, Type II secretion system/type IV prepilin peptidase GspO/PulO/PilD (COG1989): BN1701_RS00105 (WP_231949357.1, 265 aa), BN1701_RS01065 (WP_067520474.1, 213 aa), BN1701_RS14365 (WP_054049131.1, 243 aa)
- GspO, Type II secretion system/type IV prepilin peptidase GspO/PulO/PilD (COG2165): BN1701_RS00120 (WP_054044286.1, 147 aa), BN1701_RS00140 (WP_157367696.1, 119 aa)
- PulJ, Type II secretion system protein PulJ/XcpW (COG4795): BN1701_RS00115 (WP_054044284.1, 205 aa)
- PilF, Type IV pilus assembly pilotin PilF, contains TPR repeats (COG3063): BN1701_RS08545 (WP_054047131.1, 775 aa), BN1701_RS12510 (WP_054048491.1, 767 aa)
- PilT, Type IV pilus retraction ATPase PilT/PilU (COG2805): BN1701_RS00135 (WP_054044290.1, 363 aa)
Not found in this genome: EpsS (COG6003), FimT (COG4970), GspC (COG3031), GspD (COG1450), GspL (COG4972), GspM (COG3166), GspN (COG6001), GspS (COG6002), ComE (COG4796), PilO (COG3167), FimV (COG3170), PilA (COG4969), PilE (COG4968), PilJ (COG6004), PilV (COG4967), PilW (COG4966), PilX (COG4726), PilY1 (COG3419), PilX2 (COG6006), PilY2 (COG6005)
